A KEGG organism pathway
Organism: Limnospira indica (Prokaryotes > Bacteria > Cyanobacteriota > Limnospira)
Projected from a reference pathway through KEGG orthologs, so not all of it need apply to this organism.
Only part of this genome's gene assignments is listed here.

## Interactions and regulation (reference wiring, genes placed by orthology)
  lpxA activates KDO2-lipid A.

## Genes
  lpxA (H2674_19835): UDP-N-acetylglucosamine acyltransferase [K00677; EC 2.3.1.129]
  H2674_26240: efflux RND transporter periplasmic adaptor subunit [K03585]

Name of this pathway: Cationic antimicrobial peptide (CAMP) resistance - Limnospira indica
KEGG pathway lix01503
Class: Human Diseases > Drug resistance: antimicrobial
